Cell wall organisation > cutin and suberin > cuticular lipid formation > monoacylglyceryl ester monomer biosynthesis
Brassica napus, MapMan bin assignment (PLAZA 5.0)

Identifier: 21.9.1.5
Parent bin: Cell wall organisation > cutin and suberin > cuticular lipid formation
Child terms with annotated genes: Cell wall organisation > cutin and suberin > cuticular lipid formation > monoacylglyceryl ester monomer biosynthesis > cutin sn-glycerol-3-phosphate acyltransferase (10); Cell wall organisation > cutin and suberin > cuticular lipid formation > monoacylglyceryl ester monomer biosynthesis > suberin sn-glycerol-3-phosphate acyltransferase (5)

Cell wall organisation > cutin and suberin > cuticular lipid formation > monoacylglyceryl ester monomer biosynthesis > cutin sn-glycerol-3-phosphate acyltransferase (10):
A04p29210, A05p07930, A09p00510, A09p69180, A10p00400, C04p09580, C04p66430, C05p00430, C08p53740, C09p00350

Cell wall organisation > cutin and suberin > cuticular lipid formation > monoacylglyceryl ester monomer biosynthesis > suberin sn-glycerol-3-phosphate acyltransferase (5):
A05p37940 A10p30310 BNapus_Darmor_BZH_scaffold_145p00180 C05p56720 C09p70720
